A KEGG organism pathway
Organism: Haliotis cracherodii (black abalone) (Eukaryotes > Animals > other Protostomes > Mollusks)
Genes are placed on KEGG's reference pathway by orthology. The organism may not use every step.
Only part of this genome's gene assignments is listed here.

[Genes]
  139447701: ubiquitin-conjugating enzyme E2 R [K02207; EC 2.3.2.23]
  139458252: ubiquitin-large subunit ribosomal protein L40e [K02927]
  139442583: ubiquitin-small subunit ribosomal protein S27Ae [K02977]
  139467186: S-phase kinase-associated protein 1 [K03094]
  139444592: ubiquitin-activating enzyme E1 [K03178; EC 6.2.1.45]
  139463984: cullin 1 [K03347]
  139442224: anaphase-promoting complex subunit 1 [K03348]
  139458812: anaphase-promoting complex subunit 2 [K03349]
  139464059: anaphase-promoting complex subunit 3 [K03350]
  139452022: anaphase-promoting complex subunit 4 [K03351]
  139472969: anaphase-promoting complex subunit 5 [K03352]
  139447527: anaphase-promoting complex subunit 6 [K03353]
  139455425: anaphase-promoting complex subunit 7 [K03354]
  139452374: anaphase-promoting complex subunit 8 [K03355]
  139450591: anaphase-promoting complex subunit 10 [K03357]
  139452169: F-box and WD-40 domain protein 1/11 [K03362]
  139479869: cell division cycle 20-like protein 1, cofactor of APC complex [K03364]
  139449694: E3 ubiquitin-protein ligase RBX1 [K03868; EC 2.3.2.32]
  139447202: cullin 3 [K03869]
  139470284: cullin 2 [K03870]
  139478456: elongin-C [K03872]
  139455676: elongin-B [K03873]
  139480135: F-box and leucine-rich repeat protein 1 (S-phase kinase-associated protein 2) [K03875]
  139480256: mitogen-activated protein kinase kinase kinase 1 [K04416; EC 2.7.11.25]
  139466844: E3 ubiquitin-protein ligase SIAH1 [K04506; EC 2.3.2.27]
  139456174: ubiquitin-conjugating enzyme E2 L3 [K04552; EC 2.3.2.23]
  139471575: ubiquitin-conjugating enzyme E2 J2 [K04554; EC 2.3.2.23]
  139473449: ubiquitin-conjugating enzyme E2 G2 [K04555; EC 2.3.2.23]
  139474642: parkin [K04556; EC 2.3.2.31]
  139449870: ubiquitin-conjugating enzyme (huntingtin interacting protein 2) [K04649; EC 2.3.2.23]
  139469665: E3 ubiquitin ligase SMURF1/2 [K04678; EC 2.3.2.26]
  139458229: E3 ubiquitin-protein ligase CBL [K04707; EC 2.3.2.27]
  139454240: NEDD4-like E3 ubiquitin-protein ligase WWP1 [K05633; EC 2.3.2.26]
  139447091: ubiquitin-conjugating enzyme E2 C [K06688; EC 2.3.2.23]
  139469745: ubiquitin-conjugating enzyme E2-17 kDa isoform X1 [K06689; EC 2.3.2.23]
  139452195: Rho-related BTB domain-containing protein 1/2 [K07868]
  139467919: STIP1 homology and U-box containing protein 1 [K09561; EC 2.3.2.27]
  139442974: F-box protein 2 [K10099]
  139473237: DNA damage-binding protein 2 [K10140]
  139459802: E3 ubiquitin-protein ligase RFWD2 [K10143; EC 2.3.2.27]
  139478803: RING finger and CHY zinc finger domain-containing protein 1 [K10144; EC 2.3.2.27]
  139472312: F-box and WD-40 domain protein 8 [K10264]
  139479225: DNA excision repair protein ERCC-8 [K10570]
  139445932: de-etiolated-1 [K10571]
  139449692: ubiquitin-conjugating enzyme E2 A [K10573; EC 2.3.2.23]
  139472267: ubiquitin-conjugating enzyme E2 G1 [K10575; EC 2.3.2.23]
  139444650: ubiquitin-conjugating enzyme E2 H [K10576; EC 2.3.2.23]
  139469754: ubiquitin-conjugating enzyme E2 I [K10577]
  139474248: ubiquitin-conjugating enzyme E2 J1 [K10578; EC 2.3.2.23]
  139445048: ubiquitin-conjugating enzyme E2 N [K10580; EC 2.3.2.23]
  139467916: ubiquitin-conjugating enzyme E2 O [K10581; EC 2.3.2.24]
  139469395: ubiquitin-conjugating enzyme E2 S [K10583; EC 2.3.2.23]
  139478807: ubiquitin-conjugating enzyme E2 U [K10584; EC 2.3.2.23]
  139465401: ubiquitin-conjugating enzyme E2 Z [K10585; EC 2.3.2.23]
  139442388: baculoviral IAP repeat-containing protein 6 (apollon) [K10586; EC 2.3.2.23]
  139450659: ubiquitin-protein ligase E3 A [K10587; EC 2.3.2.26]
  139456084: ubiquitin-protein ligase E3 B [K10588; EC 2.3.2.26]
  139478671: ubiquitin-protein ligase E3 C [K10589; EC 2.3.2.26]
  139447700: E3 ubiquitin-protein ligase TRIP12 [K10590; EC 2.3.2.26]
  139449598: E3 ubiquitin-protein ligase NEDD4 [K10591; EC 2.3.2.26]
  139445311: E3 ubiquitin-protein ligase HUWE1 [K10592; EC 2.3.2.26]
  139476989: E3 ubiquitin-protein ligase EDD1 [K10593; EC 2.3.2.26]
  139449611: E3 ubiquitin-protein ligase HERC2 [K10595; EC 2.3.2.26]
  139468007: ubiquitin conjugation factor E4 A [K10596; EC 2.3.2.27]
  139470802: ubiquitin conjugation factor E4 B [K10597; EC 2.3.2.27]
  139456464: peptidyl-prolyl cis-trans isomerase-like 2 [K10598; EC 5.2.1.8]
  139456152: pre-mRNA-processing factor 19 [K10599; EC 2.3.2.27]
  139452674: U-box domain-containing protein 5 [K10600; EC 2.3.2.27]
  139442409: E3 ubiquitin-protein ligase synoviolin [K10601; EC 2.3.2.27]
  139442848: E3 ubiquitin-protein ligase FANCL [K10606; EC 2.3.2.27]
  139456205: tripartite motif-containing protein 37 [K10608; EC 2.3.2.27]
  139447235: cullin 4 [K10609]
  139462203: DNA damage-binding protein 1 [K10610]
  139447083: RING-box protein 2 [K10611]
  139473902: cullin 5 [K10612]
  139469678: E3 ubiquitin-protein ligase HERC4 [K10615; EC 2.3.2.26]
  139442632: ubiquitin-like 1-activating enzyme E1 A [K10684; EC 6.2.1.45]
  139454153: ubiquitin-like 1-activating enzyme E1 B [K10685; EC 6.2.1.45]
  139445191: NEDD8-activating enzyme E1 [K10686; EC 6.2.1.64]
  139480346: ubiquitin-conjugating enzyme E2 W [K10688; EC 2.3.2.23, 2.3.2.25]
  139477374: ubiquitin-activating enzyme E1-like protein 2 [K10699; EC 6.2.1.45]
  139457766: anaphase-promoting complex subunit 13 [K12456]
  139479872: baculoviral IAP repeat-containing protein 7-like [K16061]
  139453657: E3 SUMO-protein ligase PIAS2 [K16063; EC 2.3.2.-]
  139450017: anaphase-promoting complex subunit 15 [K25228]

This pathway is Ubiquitin mediated proteolysis - Haliotis cracherodii (black abalone).
KEGG pathway hcra04120
Class: Genetic Information Processing > Folding, sorting and degradation
